Organism: Arthrobacter wenxiniae. Proteins placed by automatic annotation (unreviewed entries).

Sub-pathway: menaquinol from 1,4-dihydroxy-2-naphthoate
Step 1 of 2: 1,4-dihydroxy-2-naphthoate polyprenyltransferase (EC 2.5.1.74). Genes: menA (G6034_00860, A0A7Y7LY86)
  an all-trans-polyprenyl diphosphate + 1,4-dihydroxy-2-naphthoate + H(+) = a 2-demethylmenaquinol + CO2 + diphosphate [RHEA:26478]
Step 2 of 2: demethylmenaquinone methyltransferase (EC 2.1.1.163). Genes: menG (G6034_00605, A0A7Y7IDC8)
  a 2-demethylmenaquinol + S-adenosyl-L-methionine = a menaquinol + S-adenosyl-L-homocysteine + H(+) [RHEA:42640]

Not placed at a step:
Member: o-succinylbenzoate synthase (EC 4.2.1.113). Genes: menC (G6034_00635, A0A7Y7LY71)
  (1R,6R)-6-hydroxy-2-succinyl-cyclohexa-2,4-diene-1-carboxylate = 2-succinylbenzoate + H2O [RHEA:10196]
Member: 2-succinyl-5-enolpyruvyl-6-hydroxy-3-cyclohexene-1-carboxylic-acid synthase (EC 2.2.1.9). Genes: menD (G6034_00630, A0A7Y7LX21)
  isochorismate + 2-oxoglutarate + H(+) = 5-enolpyruvoyl-6-hydroxy-2-succinyl-cyclohex-3-ene-1-carboxylate + CO2 [RHEA:25593]
Member: 1,4-dihydroxy-2-naphthoyl-CoA synthase (EC 4.1.3.36). Genes: menB (G6034_00850, A0A7Y7IDF2)
  2-succinylbenzoyl-CoA + H(+) = 1,4-dihydroxy-2-naphthoyl-CoA + H2O [RHEA:26562]

Pathway: menaquinone biosynthesis (quinol/quinone metabolism) in Arthrobacter wenxiniae.
